L-serine biosynthesis in Eudyptes chrysocome

Class: Amino-acid biosynthesis. Proteins placed by automatic annotation (unreviewed entries).

Sub-pathway: L-serine from 3-phospho-D-glycerate
Step 1 of 3: phosphoglycerate dehydrogenase (EC 1.1.1.95). Genes: PHGDH (FQV12_0005497, A0A8J4L491)
  (2R)-3-phosphoglycerate + NAD(+) = 3-phosphooxypyruvate + NADH + H(+) [RHEA:12641]
Step 2 of 3: phosphoserine transaminase (EC 2.6.1.52). Genes: Psat1 (FQV12_0009217, A0A8J4NRA1)
  O-phospho-L-serine + 2-oxoglutarate = 3-phosphooxypyruvate + L-glutamate [RHEA:14329]
Step 3 of 3: phosphoserine phosphatase (EC 3.1.3.3). Genes: PSPH (FQV12_0015684, A0A8J4L0H9)
  O-phospho-D-serine + H2O = D-serine + phosphate [RHEA:24873]
  O-phospho-L-serine + H2O = L-serine + phosphate [RHEA:21208]
